RNA polymerase - Occallatibacter bavaricus
KEGG pathway obv03020
Organism: Occallatibacter bavaricus (Prokaryotes > Bacteria > Acidobacteriota > Occallatibacter)
Genes are placed on KEGG's reference pathway by orthology. The organism may not use every step.
Only part of this genome's gene assignments is listed here.
Class: Genetic Information Processing > Transcription

## Genes
- rpoZ (P8935_19615): DNA-directed RNA polymerase subunit omega [K03060; EC 2.7.7.6]
